EMBL GEMs Actinomyces nasicola KPR 1: Pyrimidine metabolism
Organism: Actinomyces nasicola KPR 1
3 reactions and 2 genes.
The model file names no subsystems; reactions are grouped by the subsystem or pathway that their identifiers have in BiGG, VMH, KEGG or MetaCyc, so a group may be only a fragment of its pathway.

- CTP + H+ + H2O -> Ammonium + UTP in the cytosol. DCTP deaminase (EC 3.5.4.13), encoded by WP_092562307.1.
- Cytidine + ITP -> CMP + H+ + IDP in the cytosol. ITP:cytidine 5'-phosphotransferase (EC 2.7.1.48), encoded by WP_092565737.1.
- ITP + Uridine -> H+ + IDP + UMP in the cytosol. Uridine kinase (ITP:Uridine) (EC 2.7.1.48), encoded by WP_092565737.1.

Genes: WP_092562307.1, WP_092565737.1